One subsystem of AGORA2 Campylobacter concisus UNSWCD, a genome-scale metabolic model of Campylobacter concisus UNSWCD, version 2.01: 8 reactions and 18 genes.

1. Arogenate dehydrogenase (NAD+), EC 1.3.1.43
   L-Arogenate + NAD+ <-> CO2 + NADH + L-tyrosine  (cytosol)
   Genes: 929793.3.150_24.peg
   MetaNetX MNXR7251

2. 2-iminoacetate synthase
   S-Adenosyl-L-methionine + NADPH + L-tyrosine <-> 5-Deoxyadenosine + H+ + Iminoglycine + L-methionine + NADP+ + p-Cresol  (cytosol)
   Genes: 929793.3.1009.peg

3. L tyrosine phenol lyase deaminating pyruvate forming, EC 4.1.99.19
   H2O + L-tyrosine -> Ammonium + Phenol + Pyruvate  (cytosol)
   MetaNetX MNXR93683

4. Tyrosine Transaminase, EC 2.6.1.1, 2.6.1.5, 2.6.1.57, 2.6.1.9
   2-Oxoglutarate + L-tyrosine <-> 3-(4-hydroxyphenyl)pyruvate + L-glutamate  (cytosol)
   Genes: 929793.3.1005_21.peg or 929793.3.1317_21.peg or 929793.3.1590_21.peg or 929793.3.535_17_20.peg or 929793.3.535_17_20.peg or 929793.3.805_20.peg
   KEGG R00734; MetaNetX MNXR105000

5. 3-Maleylpyruvate cis-trans-isomerase
   Maleylpyruvate <-> 3-Fumarylpyruvate  (cytosol)
   Genes: WP_002940651.1 or WP_002940164.1

6. prephenate dehydrogenase, EC 1.3.1.12
   NAD+ + Prephenate -> 3-(4-hydroxyphenyl)pyruvate + CO2 + NADH  (cytosol)
   Genes: 929793.3.150_24.peg
   MetaNetX MNXR4402

7. PrephenateNADP+ oxidoreductase(decarboxylating), EC 1.3.1.13
   NADP+ + Prephenate -> 3-(4-hydroxyphenyl)pyruvate + CO2 + NADPH  (cytosol)
   Genes: UNSWCD_RS00720 or WP_004317262.1
   MetaNetX MNXR4403

8. ATP:[protein]-L-tyrosine O-phosphotransferase (receptor-type)
   ATP + H+ + Protein tyrosine <-> Protein Tyrosine Phosphate + ADP  (cytosol)
   Genes: WP_002940597.1 or WP_002939257.1 or WP_002939488.1 or WP_035160637.1 or WP_002940733.1 or WP_002942562.1 or WP_004317675.1

Genes: 929793.3.1009.peg, 929793.3.150_24.peg, WP_002940651.1, WP_002940164.1, UNSWCD_RS00720, WP_004317262.1, WP_002940597.1, WP_002939257.1, WP_002939488.1, WP_035160637.1, WP_002940733.1, WP_002942562.1, WP_004317675.1, 929793.3.1005_21.peg, 929793.3.1317_21.peg, 929793.3.1590_21.peg, 929793.3.535_17_20.peg, 929793.3.805_20.peg

Subsystem: Tyrosine metabolism